# DNA replication - Methanoregula formicica
KEGG pathway mfo03030
Organism: Methanoregula formicica (Prokaryotes > Archaea > Methanobacteriota > Methanoregula)
Genes are placed on KEGG's reference pathway by orthology. The organism may not use every step.
Class: Genetic Information Processing > Replication and repair

[Genes]
* Metfor_1910: DNA polymerase III epsilon subunit-like 3'-5' exonuclease [K02342; EC 2.7.7.7]
* Metfor_2124: DNA primase [K02316; EC 2.7.7.101]
* Metfor_1013: ribonuclease H, mammalian HI/archaeal HII subfamily [K03470; EC 3.1.26.4]
* Metfor_2165: DNA polymerase elongation subunit (family B) [K02319; EC 2.7.7.7]
* Metfor_2246: DNA polymerase elongation subunit (family B) [K02319; EC 2.7.7.7]
* Metfor_0140: archaeal DNA polymerase II, small subunit/DNA polymerase delta, subunit
* Metfor_0274: DNA polymerase type II, large subunit [K02322; EC 2.7.7.7]
* Metfor_1351: putative ATPase involved in replication control, Cdc46/Mcm family [K10726; EC 5.6.2.3]
* Metfor_0997: eukaryotic-type DNA primase, catalytic (small) subunit [K02683; EC 2.7.7.102]
* Metfor_1814: DNA primase, large subunit [K18882]
* Metfor_1815: DNA polymerase sliding clamp subunit [K04802]
* Metfor_1342: DNA polymerase III, gamma/tau subunit [K04801]
